EMBL GEMs Caldalkalibacillus thermarum TA2 A1: Methionine Metabolism
Organism: Caldalkalibacillus thermarum TA2 A1
16 reactions and 10 genes.
The model file names no subsystems; reactions are grouped by the subsystem or pathway that their identifiers have in BiGG, VMH, KEGG or MetaCyc, so a group may be only a fragment of its pathway.

1. Adenosylhomocysteinase, EC 3.3.1.1
   S-Adenosyl-L-homocysteine + H2O ⇌ Adenosine + L-Homocysteine  (cytosol)
   Genes: WP_007505625.1

2. Methionine synthase, EC 2.1.1.13
   5-Methyltetrahydrofolate + L-Homocysteine → H+ + L-Methionine + 5,6,7,8-Tetrahydrofolate  (cytosol)
   Genes: WP_007504802.1

3. Methionine adenosyltransferase, EC 2.5.1.6
   ATP + H2O + L-Methionine → S-Adenosyl-L-methionine + Phosphate + Diphosphate  (cytosol)
   Genes: WP_007505783.1

4. Methionine g lyase, EC 4.4.1.11
   H2O + L-Methionine → 2-Oxobutanoate + Ammonium + Methanethiol  (cytosol)
   Genes: WP_007502830.1 or WP_007506076.1

5. METS, EC 2.1.1.13
   5-Methyltetrahydrofolate + L-Homocysteine → L-Methionine + 5,6,7,8-Tetrahydrofolate  (cytosol)
   Genes: WP_007504802.1

6. S-adenosylhomocysteine nucleosidase, EC 3.2.2.9
   S-Adenosyl-L-homocysteine + H2O → Adenine + S-Ribosyl-L-homocysteine  (cytosol)
   Genes: WP_007502736.1

7. Homoserine O trans acetylase, EC 2.3.1.31
   Acetyl-CoA + L-Homoserine ⇌ CoA + O Acetyl L homoserine  (cytosol)
   Genes: WP_007503793.1 or WP_007506276.1

8. O acetylhomoserine  thiol  lyase, EC 2.5.1.49
   Hydrogen sulfide + O Acetyl L homoserine → Acetate + H+ + L-Homocysteine  (cytosol)
   Genes: WP_007504414.1 or WP_007506276.1

9. Metb1, EC 2.5.1.48
   L-Cysteine + O Acetyl L homoserine → Acetate + L-Cystathionine + H+  (cytosol)
   Genes: WP_007504414.1

10. Cystathionine g lyase, EC 4.4.1.1
   L-Cystathionine + H2O → 2-Oxobutanoate + L-Cysteine + Ammonium  (cytosol)
   Genes: WP_007506076.1

11. O-succinylhomoserine lyase (L-cysteine), EC 2.5.1.48
   L-Cysteine + O-Succinyl-L-homoserine → L-Cystathionine + H+ + Succinate  (cytosol)
   Genes: WP_007502830.1 or WP_007504414.1 or WP_007506076.1 or WP_007506276.1

12. Cystathionine b-lyase, EC 4.4.1.8
   L-Cystathionine + H2O → L-Homocysteine + Ammonium + Pyruvate  (cytosol)
   Genes: WP_007502830.1

13. Homoserine O-succinyltransferase, EC 2.3.1.46
   L-Homoserine + Succinyl-CoA → CoA + O-Succinyl-L-homoserine  (cytosol)
   Genes: WP_007503793.1

14. O succinylhomoserine lyase  H2S, EC 2.5.1.-, 2.5.1.48
   Hydrogen sulfide + O-Succinyl-L-homoserine → L-Homocysteine + Succinate  (cytosol)
   Genes: WP_007504796.1

15. O-succinylhomoserine lyase (H2S), EC 2.5.1.48
   Hydrogen sulfide + O-Succinyl-L-homoserine → H+ + L-Homocysteine + Succinate  (cytosol)
   Genes: WP_007504414.1 or WP_007506076.1 or WP_007506276.1

16. O succinylhomoserine lyase  elimination   reversible, EC 4.2.99.9
   H2O + O-Succinyl-L-homoserine → 2-Oxobutanoate + H+ + Ammonium + Succinate  (cytosol)
   Genes: WP_007504414.1 or WP_007504796.1 or WP_007506076.1

Genes: WP_007505625.1, WP_007502736.1, WP_007504414.1, WP_007506276.1, WP_007506076.1, WP_007502830.1, WP_007503793.1, WP_007505783.1, WP_007504802.1, WP_007504796.1